Organism: Brassica oleracea
Source: MapMan bin assignment (PLAZA 5.0)

Genes assigned to this bin (1):
- BolC1t01500H

MapMan bin: Cell cycle organisation > mitosis and meiosis > metaphase to anaphase transition > Anaphase-Promoting Complex/Cyclosome (APC/C)-dependent ubiquitination > APC/C E3 ubiquitin protein ligase complex > platform subcomplex > component APC4
Identifier: 13.3.3.1.1.1.2
Parent bin: Cell cycle organisation > mitosis and meiosis > metaphase to anaphase transition > Anaphase-Promoting Complex/Cyclosome (APC/C)-dependent ubiquitination > APC/C E3 ubiquitin protein ligase complex > platform subcomplex
